Glycerophospholipid metabolism - Helicobacter pullorum
KEGG pathway hpul00564
Organism: Helicobacter pullorum (Prokaryotes > Bacteria > Campylobacterota > Helicobacter)
The steps and any description are KEGG's general ones. This genome's genes are matched to them by orthology.
Only part of this genome's gene assignments is listed here.
Class: Metabolism > Lipid metabolism

## Phosphatidylethanolamine (PE) biosynthesis, PA => PS => PE (module M00093, complete in this genome)
(1) Phosphatidate => CDP-diacylglycerol. CTP + Phosphatidate <=> Diphosphate + CDP-diacylglycerol (R01799, EC 2.7.7.41). Catalysed by phosphatidate cytidylyltransferase: cdsA (NCTC13154_00273).
(2) CDP-diacylglycerol => Phosphatidylserine. CDP-diacylglycerol + L-Serine <=> CMP + Phosphatidylserine (R01800, EC 2.7.8.8). Catalysed by CDP-diacylglycerol---serine O-phosphatidyltransferase: pssA (NCTC13154_01634).
(3) Phosphatidylserine => Phosphatidylethanolamine. Phosphatidylserine <=> Phosphatidylethanolamine + CO2 (R02055, EC 4.1.1.65). Catalysed by phosphatidylserine decarboxylase: psd (NCTC13154_00491).

## Further reactions
1,2-Diacyl-sn-glycerol => Phosphatidate. ATP + 1,2-Diacyl-sn-glycerol <=> ADP + Phosphatidate (R02240, EC 2.7.1.107). Catalysed by diacylglycerol kinase (ATP): dgkA (NCTC13154_00145).
sn-Glycerol 3-phosphate <=> Glycerone phosphate. sn-Glycerol 3-phosphate + NAD+ <=> Glycerone phosphate + NADH + H+ (R00842, EC 1.1.1.94). Catalysed by glycerol-3-phosphate dehydrogenase (NAD(P)+): gpsA (NCTC13154_01428).
sn-Glycerol 3-phosphate <=> Glycerone phosphate. sn-Glycerol 3-phosphate + NADP+ <=> Glycerone phosphate + NADPH + H+ (R00844, EC 1.1.1.94). Catalysed by glycerol-3-phosphate dehydrogenase (NAD(P)+): gpsA.
sn-Glycerol 3-phosphate => CDP-glycerol. CTP + sn-Glycerol 3-phosphate <=> Diphosphate + CDP-glycerol (R00856, EC 2.7.7.39). Catalysed by glycerol-3-phosphate cytidylyltransferase: tagD (NCTC13154_01568).
sn-Glycerol 3-phosphate => 1-Acyl-sn-glycerol 3-phosphate. Acyl phosphate + sn-Glycerol 3-phosphate <=> 1-Acyl-sn-glycerol 3-phosphate + Orthophosphate (R12241, EC 2.3.1.275). Catalysed by acyl phosphate:glycerol-3-phosphate acyltransferase: plsY (NCTC13154_00004).
CDP-diacylglycerol => Phosphatidylglycerophosphate. CDP-diacylglycerol + sn-Glycerol 3-phosphate <=> CMP + Phosphatidylglycerophosphate (R01801, EC 2.7.8.5). Catalysed by CDP-diacylglycerol---glycerol-3-phosphate 3-phosphatidyltransferase: pgsA (NCTC13154_00468).
Phosphatidylglycerophosphate => Phosphatidylglycerol. Phosphatidylglycerophosphate + H2O <=> Phosphatidylglycerol + Orthophosphate (R02029, EC 3.1.3.27). Catalysed by phosphatidylglycerophosphatase A: pgpA (NCTC13154_01090).

## Modules complete in this genome
Phosphatidylethanolamine (PE) biosynthesis, PA => PS => PE (M00093)
